Flp/Tad pili in Acidithiobacillus ferrooxidans ATCC 23270

Genome GCF_000021485.1 (Other_Proteobacteria); 9 of 12 orthologous groups present.

- CpaB, Flp/Tad pilus assembly protein CpaB/RcpC (COG3745): AFE_RS12410 (WP_009567543.1, 323 aa)
- CpaC, Flp/Tad pilus assembly secretin CpaC/RcpA (COG4964): AFE_RS12405 (WP_230456313.1, 474 aa)
- CpaE, Flp/Tad pilus assembly ATPase CpaE/TadZ, contains N-terminal REC/TadZ_N domain (COG4963): AFE_RS12400 (WP_012537345.1, 409 aa)
- CpaF, Flp/Tad pilus assembly ATPase CpaF/TadA (COG4962): AFE_RS07575 (WP_012607146.1, 322 aa), AFE_RS12395 (WP_012607505.1, 444 aa)
- Flp, Flp/Tad pilus pilin protein Flp (COG3847): AFE_RS12430 (WP_009567546.1, 59 aa)
- TadB, Flp/Tad pilus assembly platform protein TadB (COG4965): AFE_RS12390 (WP_012537343.1, 313 aa)
- TadC, Flp/Tad pilus assembly platform protein TadC (COG2064): AFE_RS12385 (WP_012537342.1, 312 aa)
- TadD, Flp/Tad pilus assembly pilotin TadD, contains TPR repeats (COG5010): AFE_RS12380 (WP_012537341.1, 279 aa), AFE_RS12460 (WP_012537351.1, 762 aa)
- TadE, Flp/Tad pilus assembly protein TadE/TadG (TadG includes C-terminal von Willebrand factor A (vWFA) domain) (COG4961): AFE_RS12415 (WP_012607506.1, 161 aa)
Not found in this genome: CpaA (COG4960), RcpB (COG6008), TadF (COG6007)
